Type IVB secretion/DNA transfer system in Azospirillum brasilense Sp 7

Genome GCF_001315015.1 (Alphaproteobacteria); 1 of 7 orthologous groups present.

- DotG, Type IVB secretion/DNA transfer system protein DotG/IcmE, contains pentapeptide repeats (COG1357): AMK58_RS02005 (WP_236778160.1, 412 aa), AMK58_RS07195 (WP_035673534.1, 436 aa), AMK58_RS08685 (WP_035674382.1, 435 aa), AMK58_RS08790 (WP_051140264.1, 170 aa), AMK58_RS08830 (WP_059399047.1, 493 aa), AMK58_RS10890 (WP_051140130.1, 436 aa), AMK58_RS12265 (WP_035671224.1, 454 aa), AMK58_RS20490 (WP_035678251.1, 430 aa), AMK58_RS23795 (WP_059399530.1, 428 aa), AMK58_RS27215 (WP_035680883.1, 394 aa)
Not found in this genome: DotC (COG6034), DotD (COG6035), DotE (COG6036), DotF (COG6037), DotH (COG6038), DotN (COG6039)
